GDP-glucose biosynthesis

Organism: Zea mays NC358
Source: MaizeGDB_E2P2_NC358 E2P2 pathway table (computationally predicted pathway/genome database)

Identifier: PWY-5661
Pathway class: GDP-sugar Biosynthesis
Evidence in the reference record: experimental
References: PMID 13876631

Summary (from the reference record of this pathway):
About 50 different nucleoside diphosphate sugars have been isolated, and many of these have been shown to be intermediates in the biosynthesis of various types of complex carbohydrates [PMID 11082198]. These substances and the enzymes involved in their synthesis, i.e., the nueleoside diphosphate sugar pyrophosphorylases, have been found in many organisms, including microorganisms, plants and animals [PMID 6034677, 4880218, 4891956]. The biological synthesis of GDP-α-D-glucose was first described in 1961 in bovine mammary gland [PMID 13876631]. The authors found that it was synthesized from GTP and α-D-glucose 1-phosphate by the enzyme glucose-1-phosphate guanylyltransferase, which they partially purified. A similar enzyme was partially purified from human mast cell tumors [PMID 6034677]. That enzyme also had GDP-D-mannose pyrophosphorylase activity. Surprisingly, no further work has focused on this enzyme since the 1967 publication. A dimeric GDP-D-mannose pyrophosphorylase (EC 2.7.7.13) has been purified from pig liver, and was shown to have higher activity with GDP-α-D-glucose (assayed in the reverse direction) than with GDP-α-D-mannose [PMID 7688733]. The purified small subunit from that enzyme was able to catalyze the GDP-D-mannose pyrophosphorylase activity on its own, but had no activity with α-D-glucose 1-phosphate, prompting the authors to suggest that the (uncharacterized) large subunit may be responsible for the GDP-D-glucose pyrophosphorylase activity. This hypothesis has not been tested yet [PMID 11082198].

Reaction steps:
1. D-glucopyranose + ATP => D-glucopyranose 6-phosphate + ADP + H+ (EC 2.7.1.1, 2.7.1.2; GLUCOKIN-RXN)
   enzyme: hexokinase, encoded by Zm00037ab077110, Zm00037ab121280, Zm00037ab142270, Zm00037ab154530, Zm00037ab155560, Zm00037ab287870, Zm00037ab289430, Zm00037ab297940, Zm00037ab357910, Zm00037ab367450, Zm00037ab386630, Zm00037ab431680
2. D-glucopyranose 6-phosphate <=> α-D-glucopyranose 1-phosphate (EC 5.4.2.2; PHOSPHOGLUCMUT-RXN)
   enzyme: phosphoglucomutase (alpha-D-glucose-1,6-bisphosphate-dependent), encoded by Zm00037ab055420, Zm00037ab079770, Zm00037ab160640, Zm00037ab218550, Zm00037ab278700, Zm00037ab310750, Zm00037ab313300
3. H+ + α-D-glucopyranose 1-phosphate + GTP => GDP-α-D-glucose + diphosphate (EC 2.7.7.34; 2.7.7.34-RXN)
   no enzyme is linked to this step in the database

Genes (19): Zm00037ab077110, Zm00037ab121280, Zm00037ab142270, Zm00037ab154530, Zm00037ab155560, Zm00037ab287870, Zm00037ab289430, Zm00037ab297940, Zm00037ab357910, Zm00037ab367450, Zm00037ab386630, Zm00037ab431680, Zm00037ab055420, Zm00037ab079770, Zm00037ab160640, Zm00037ab218550, Zm00037ab278700, Zm00037ab310750, Zm00037ab313300
